Pathway: Propanoate metabolism - Caldicellulosiruptor kronotskyensis
KEGG pathway ckn00640
Organism: Caldicellulosiruptor kronotskyensis (Prokaryotes > Bacteria > other Bacillota > Caldicellulosiruptor)
Genes are placed on KEGG's reference pathway by orthology. The organism may not use every step.
Class: Metabolism > Carbohydrate metabolism

Reactions:
- Propanoyl-CoA => 2-Oxobutanoate. 2 Oxidized ferredoxin + 2-Oxobutanoate + CoA <=> 2 Reduced ferredoxin + Propanoyl-CoA + CO2 + 2 H+ (R01199, EC 1.2.7.1). Catalysed by pyruvate ferredoxin oxidoreductase alpha subunit: Calkro_1778, Calkro_1007; pyruvate ferredoxin oxidoreductase beta subunit: Calkro_1777; pyruvate ferredoxin oxidoreductase delta subunit: Calkro_1779; pyruvate ferredoxin oxidoreductase gamma subunit: Calkro_1780, Calkro_1006.
- Propanoyl phosphate <=> Propanoyl-CoA. Propanoyl-CoA + Orthophosphate <=> Propanoyl phosphate + CoA (R00921, EC 2.3.1.8). Catalysed by phosphate acetyltransferase: Calkro_1216.
- Thiamin diphosphate + 2-Oxobutanoate => 2-(alpha-Hydroxypropyl)thiamine diphosphate. 2-Oxobutanoate + Thiamin diphosphate <=> 2-(alpha-Hydroxypropyl)thiamine diphosphate + CO2 (R10996, EC 1.2.4.4). Catalysed by 2-oxoisovalerate dehydrogenase E1 component: Calkro_1926.
- 2-(alpha-Hydroxypropyl)thiamine diphosphate + Enzyme N6-(lipoyl)lysine <=> Enzyme N6-(S-propyldihydrolipoyl)lysine + Thiamin diphosphate (R10997, EC 1.2.4.4). Catalysed by 2-oxoisovalerate dehydrogenase E1 component: Calkro_1926.
- Enzyme N6-(dihydrolipoyl)lysine => Enzyme N6-(lipoyl)lysine. Enzyme N6-(dihydrolipoyl)lysine + NAD+ <=> Enzyme N6-(lipoyl)lysine + NADH + H+ (R07618, EC 1.8.1.4). Catalysed by dihydrolipoyl dehydrogenase: Calkro_1927.
- Propanoate <=> Propanoyl phosphate. ATP + Propanoate <=> ADP + Propanoyl phosphate (R01353, EC 2.7.2.1). Catalysed by acetate kinase: Calkro_1217.
- 2-Hydroxybutanoic acid <=> 2-Oxobutanoate. 2-Hydroxybutanoic acid + NAD+ <=> 2-Oxobutanoate + NADH + H+ (R01000, EC 1.1.1.27). Catalysed by L-lactate dehydrogenase: Calkro_0797.
- Glycerone phosphate => Methylglyoxal. Glycerone phosphate <=> Methylglyoxal + Orthophosphate (R01016, EC 4.2.3.3). Catalysed by methylglyoxal synthase: Calkro_1392.

Compounds on the reference map, across all species:
Acetyl-CoA; Succinate; Thiamin diphosphate; Malonyl-CoA; Succinyl-CoA; beta-Alanine; Propanoyl-CoA; 2-Oxobutanoate; Glycerone phosphate; Propanoate; (S)-Lactate; 3-Oxopropanoate; (S)-Lactaldehyde; Propanal; Acrylic acid; Methylglyoxal; Propane-1,2-diol; (S)-Methylmalonyl-CoA; Propynoate; Lactoyl-CoA; Propenoyl-CoA; 3-Hydroxypropanoate; (R)-Methylmalonyl-CoA; Methylmalonate; 2-Methylcitrate; beta-Alanyl-CoA; Propanoyl phosphate; (Z)-But-2-ene-1,2,3-tricarboxylate; (2S,3R)-3-Hydroxybutane-1,2,3-tricarboxylate; Hydroxyacetone; 3-Hydroxypropionyl-CoA; Propane-1-ol; Propionyladenylate; 2-Hydroxybutanoic acid; 3-Oxopropionyl-CoA; (S)-Methylmalonate semialdehyde; Enzyme N6-(lipoyl)lysine; Enzyme N6-(dihydrolipoyl)lysine; 2-(alpha-Hydroxypropyl)thiamine diphosphate; Enzyme N6-(S-propyldihydrolipoyl)lysine; 2-Methyl-trans-aconitate

Related pathways:
- Glycolysis / Gluconeogenesis; Citrate cycle (TCA cycle); Glycine, serine and threonine metabolism; Cysteine and methionine metabolism; Valine, leucine and isoleucine degradation; beta-Alanine metabolism; Pyruvate metabolism; C5-Branched dibasic acid metabolism; Pantothenate and CoA biosynthesis
